One subsystem of EMBL GEMs Acinetobacter celticus ANC 4603, a genome-scale metabolic model of Acinetobacter celticus ANC 4603: 20 reactions and 15 genes.
The model file names no subsystems; reactions are grouped by the subsystem or pathway that their identifiers have in BiGG, VMH, KEGG or MetaCyc, so a group may be only a fragment of its pathway.

- D-Arabinose 5-phosphate + H2O + Phosphoenolpyruvate => 3-Deoxy-D-manno-octulosonate 8-phosphate + Phosphate in the cytosol. 3-deoxy -D-manno-octulosonic -acid 8-phosphate synthase (EC 2.5.1.55), encoded by WP_068886868.1.
- H2O + 3-Deoxy-D-manno-octulosonate 8-phosphate => 3-Deoxy-D-manno-2-octulosonate + Phosphate in the cytosol. 3-deoxy-manno-octulosonate-8-phosphatase (EC 3.1.3.45), encoded by WP_068888270.1.
- CTP + 3-Deoxy-D-manno-2-octulosonate => CMP-3-deoxy-D-manno-octulosonate + Diphosphate in the cytosol. 3-deoxy-manno-octulosonate cytidylyltransferase (EC 2.7.7.38), encoded by WP_068888473.1.
- CMP-3-deoxy-D-manno-octulosonate + 2,3,2'3'-Tetrakis(beta-hydroxymyristoyl)-D-glucosaminyl-1,6-beta-D-glucosamine 1,4'-bisphosphate => CMP + H+ + KDO-lipid IV(A) in the cytosol. 3-deoxy-D-manno-octulosonic acid transferase (EC 2.4.99.12), encoded by WP_068885847.1.
- CMP-3-deoxy-D-manno-octulosonate + KDO-lipid IV(A) => CMP + H+ + KDO(2)-lipid IV(A) in the cytosol. 3-deoxy-D-manno-octulosonic acid transferase (EC 2.4.99.13), encoded by WP_068885847.1.
- Dodecanoyl-ACP (n-C12:0ACP) + KDO(2)-lipid IV(A) => Acyl carrier protein + KDO(2)-lipid IV(A) with laurate in the cytosol. Endotoxin Synthesis (lauroyl transferase) (EC 2.3.1.241), encoded by WP_068885523.1.
- (R)-3-Hydroxytetradecanoyl-[acyl-carrier protein] + UDP-N-acetyl-D-glucosamine <=> Acyl carrier protein + UDP-3-O-(3-hydroxytetradecanoyl)-N-acetylglucosamine in the cytosol. UDP-N-acetylglucosamine acyltransferase (EC 2.3.1.129), encoded by WP_068888092.1 or (WP_068888092.1 and WP_068889754.1).
- H2O + UDP-3-O-(3-hydroxytetradecanoyl)-N-acetylglucosamine => Acetate + UDP-3-O-(3-hydroxytetradecanoyl)-D-glucosamine in the cytosol. UDP-3-O-acetylglucosamine deacetylase (EC 3.5.1.108), encoded by WP_068885964.1.
- (R)-3-Hydroxytetradecanoyl-[acyl-carrier protein] + UDP-3-O-(3-hydroxytetradecanoyl)-D-glucosamine => Acyl carrier protein + H+ + UDP-2,3-bis(3-hydroxytetradecanoyl)glucosamine in the cytosol. UDP-3-O-(3-hydroxymyristoyl)glucosamine acyltransferase (EC 2.3.1.191), encoded by WP_068888096.1.
- 2,3-Bis(3-hydroxytetradecanoyl)-beta-D-glucosaminyl 1-phosphate + UDP-2,3-bis(3-hydroxytetradecanoyl)glucosamine => H+ + Lipid A Disaccharide + UDP in the cytosol. Lipid A disaccaride synthase (EC 2.4.1.182), encoded by WP_068889573.1.
- ATP + Lipid A Disaccharide => ADP + H+ + 2,3,2'3'-Tetrakis(beta-hydroxymyristoyl)-D-glucosaminyl-1,6-beta-D-glucosamine 1,4'-bisphosphate in the cytosol. Tetraacyldisaccharide 4'kinase (EC 2.7.1.130), encoded by WP_068888475.1.
- H2O + UDP-2,3-bis(3-hydroxytetradecanoyl)glucosamine => 2 H+ + 2,3-Bis(3-hydroxytetradecanoyl)-beta-D-glucosaminyl 1-phosphate + UMP in the cytosol. UDP-sugar hydrolase (EC 3.6.1.54), encoded by WP_068889542.1.
- KDO(2)-lipid IV(A) with laurate + Myristoyl-ACP (n-C14:0ACP) => Acyl carrier protein + KDO(2)-lipid (A) in the cytosol. Endotoxin Synthesis (myristoyl transferase) (EC 2.3.1.243), no gene assigned.
- ATP [cytosol] + H2O [cytosol] + KDO(2)-lipid (A) [cytosol] => ADP [cytosol] + H+ [cytosol] + Phosphate [cytosol] + KDO(2)-lipid (A) [periplasm]. Lipid A transport via ABC system (periplasm), encoded by WP_068887821.1 or WP_068888477.1.
- KDO(2)-lipid (A) + Phosphatidylethanolamine (dihexadec-9enoyl, n-C16:1) => 1,2-Diacyl-sn-glycerol (dihexadec-9-enoyl, n-C16:1) + Phosphoethanolamine KDO(2)-lipid (A) in the periplasm. Phosphoethanolamine transferase (c-C16:1), encoded by WP_068886784.1.
- Phosphoethanolamine KDO(2)-lipid (A) [periplasm] => Phosphoethanolamine KDO(2)-lipid (A) [extracellular space]. Phosphoethanolamine lipid A transport via vector (periplasm to extracellular), no gene assigned.
- Cis-hexadec-9-enoyl-[acyl-carrier protein] (n-C16:1) + KDO(2)-lipid IV(A) => Acyl carrier protein + KDO(2)-lipid IV(A) with palmitoleoyl in the cytosol. Endotoxin Synthesis (palmitoleoyl ACP), encoded by WP_068885523.1.
- KDO(2)-lipid IV(A) with palmitoleoyl + Myristoyl-ACP (n-C14:0ACP) => Acyl carrier protein + Cold adapted KDO(2)-lipid (A) in the cytosol. Endotoxin Synthesis (myristoyl transferase), no gene assigned.
- ATP [cytosol] + H2O [cytosol] + Cold adapted KDO(2)-lipid (A) [cytosol] => ADP [cytosol] + H+ [cytosol] + Phosphate [cytosol] + Cold adapted KDO(2)-lipid (A) [periplasm]. Lipid (cold) A transport via ABC system (periplasm), encoded by WP_068888477.1.
- Cold adapted KDO(2)-lipid (A) [periplasm] => Cold adapted KDO(2)-lipid (A) [extracellular space]. Cold lipid A transport via vector (periplasm to extracellular), no gene assigned.

Subsystem: Lipopolysaccharide Biosynthesis / Recycling